Pathway: Glycerolipid metabolism - Stereum hirsutum
KEGG pathway shs00561
Organism: Stereum hirsutum (Eukaryotes > Fungi > Basidiomycetes > Agaricomycetes)
The steps and any description are KEGG's general ones. This genome's genes are matched to them by orthology.
Class: Metabolism > Lipid metabolism

Acylglycerol degradation (module M00098, complete in this genome):
(1) Triacylglycerol => 1,2-Diacyl-sn-glycerol. Triacylglycerol + H2O <=> 1,2-Diacyl-sn-glycerol + Fatty acid (R02250, EC 3.1.1.3). Catalysed by triacylglycerol lipase: STEHIDRAFT_117349, STEHIDRAFT_122096; lipase ATG15: STEHIDRAFT_49008, STEHIDRAFT_51962.
(2) 1,2-Diacyl-sn-glycerol => 1-Acylglycerol. 1,2-Diacyl-sn-glycerol + H2O <=> 1-Acylglycerol + Fatty acid (R02687, EC 3.1.1.3). Catalysed by triacylglycerol lipase: STEHIDRAFT_117349, STEHIDRAFT_122096; lipase ATG15: STEHIDRAFT_49008, STEHIDRAFT_51962.
(3) 1-Acylglycerol => Glycerol. 1-Acylglycerol + H2O <=> Glycerol + Fatty acid (R01351, EC 3.1.1.23). Catalysed by acylglycerol lipase: STEHIDRAFT_115456, STEHIDRAFT_135897, STEHIDRAFT_52999.

Triacylglycerol biosynthesis (module M00089, partly present):
(1) sn-Glycerol 3-phosphate => 1-Acyl-sn-glycerol 3-phosphate. sn-Glycerol 3-phosphate + Acyl-CoA <=> 1-Acyl-sn-glycerol 3-phosphate + CoA (R00851, EC 2.3.1.15). Catalysed by glycerol-3-phosphate O-acyltransferase / dihydroxyacetone phosphate acyltransferase: STEHIDRAFT_104774, STEHIDRAFT_106420, STEHIDRAFT_119059, STEHIDRAFT_124660.
(2) 1-Acyl-sn-glycerol 3-phosphate => Phosphatidate. Phosphatidate + CoA <=> 1-Acyl-sn-glycerol 3-phosphate + Acyl-CoA (R02241, EC 2.3.1.51). Catalysed by lysophosphatidate acyltransferase: STEHIDRAFT_81161; lysophospholipid acyltransferase: STEHIDRAFT_122477.
(3) Phosphatidate => 1,2-Diacyl-sn-glycerol. Phosphatidate + H2O <=> 1,2-Diacyl-sn-glycerol + Orthophosphate (R02239, EC 3.1.3.4). Catalysed by phosphatidate phosphatase LPIN: STEHIDRAFT_167314; diacylglycerol diphosphate phosphatase / phosphatidate phosphatase: STEHIDRAFT_102306, STEHIDRAFT_129313, STEHIDRAFT_57468, STEHIDRAFT_92503.
(4) 1,2-Diacyl-sn-glycerol => Triacylglycerol. Reaction R02251. No gene is listed for this step.

Further reactions:
* sn-Glycerol 3-phosphate => Glycerol. sn-Glycerol 3-phosphate + H2O <=> Glycerol + Orthophosphate (R00841, EC 3.1.3.21). Catalysed by glycerol-1-phosphatase: STEHIDRAFT_76591.
* Glycerol => sn-Glycerol 3-phosphate. ATP + Glycerol <=> ADP + sn-Glycerol 3-phosphate (R00847, EC 2.7.1.30). Catalysed by glycerol kinase: STEHIDRAFT_68262.
* Digalactosyl-diacylglycerol => 1,2-Diacyl-3-beta-D-galactosyl-sn-glycerol. Digalactosyl-diacylglycerol + H2O <=> 1,2-Diacyl-3-beta-D-galactosyl-sn-glycerol + D-Galactose (R04470, EC 3.2.1.22). Catalysed by alpha-galactosidase: STEHIDRAFT_142088, STEHIDRAFT_48505, STEHIDRAFT_49883, STEHIDRAFT_53221, STEHIDRAFT_85286.
* 1,2-Diacyl-sn-glycerol => Triacylglycerol. Phospholipid + 1,2-Diacyl-sn-glycerol <=> Lysophospholipid + Triacylglycerol (R05333, EC 2.3.1.158). Catalysed by phospholipid:diacylglycerol acyltransferase: STEHIDRAFT_60411.
* Glycerone => Glycerone phosphate. ATP + Glycerone <=> ADP + Glycerone phosphate (R01011, EC 2.7.1.29). Catalysed by triose/dihydroxyacetone kinase / FAD-AMP lyase (cyclizing): STEHIDRAFT_137393, STEHIDRAFT_139617, STEHIDRAFT_58915.
* D-Glyceraldehyde <=> D-Glycerate. D-Glyceraldehyde + NAD+ + H2O <=> D-Glycerate + NADH + H+ (R01752, EC 1.2.1.3). Catalysed by aldehyde dehydrogenase (NAD+): STEHIDRAFT_103192, STEHIDRAFT_119720, STEHIDRAFT_123352, STEHIDRAFT_133507, STEHIDRAFT_143336, STEHIDRAFT_151090, STEHIDRAFT_164213, STEHIDRAFT_171478, STEHIDRAFT_88388, STEHIDRAFT_95865; aldehyde dehydrogenase family 7 member A1: STEHIDRAFT_120958.
* D-Glycerate => 3-Phospho-D-glycerate. ATP + D-Glycerate <=> ADP + 3-Phospho-D-glycerate (R01514, EC 2.7.1.31). Catalysed by D-glycerate 3-kinase: STEHIDRAFT_100010.
* Glycerol <=> Glycerone. Glycerol + NADP+ <=> Glycerone + NADPH + H+ (R01039, EC 1.1.1.156). Catalysed by glycerol 2-dehydrogenase (NADP+): STEHIDRAFT_109500, STEHIDRAFT_119957, STEHIDRAFT_123538, STEHIDRAFT_167016, STEHIDRAFT_170259, STEHIDRAFT_170781, STEHIDRAFT_61862, STEHIDRAFT_63174.
* Glycerol <=> D-Glyceraldehyde. Glycerol + NADP+ <=> D-Glyceraldehyde + NADPH + H+ (R01041, EC 1.1.1.2). Catalysed by alcohol dehydrogenase (NADP+): STEHIDRAFT_135765, STEHIDRAFT_156484, STEHIDRAFT_64225, STEHIDRAFT_69515, STEHIDRAFT_72286.

Modules complete in this genome:
* Acylglycerol degradation (M00098)
